CTP biosynthesis via salvage pathway in Mitsuokella jalaludinii

Class: Pyrimidine metabolism. Proteins placed by automatic annotation (unreviewed entries).

Sub-pathway: CTP from cytidine
Step 1 of 3: uridine/cytidine kinase (EC 2.7.1.48). Genes: udk (ERS852385_00240, A0A173WG42)
  cytidine + ATP = CMP + ADP + H(+) [RHEA:24674]
  uridine + ATP = UMP + ADP + H(+) [RHEA:16825]
